Pathway: Cysteine and methionine metabolism - Caenorhabditis briggsae (nematode)
KEGG pathway cbr00270
Organism: Caenorhabditis briggsae (nematode) (Eukaryotes > Animals > other Ecdysozoa > Nematodes)
Genes are placed on KEGG's reference pathway by orthology. The organism may not use every step.
Class: Metabolism > Amino acid metabolism

Cysteine and methionine are sulfur-containing amino acids. Cysteine is synthesized from serine through different pathways in different organism groups. In bacteria and plants, cysteine is converted from serine (via acetylserine) by transfer of hydrogen sulfide. In animals, methionine-derived homocysteine is used as sulfur source and its condensation product with serine (cystathionine) is converted to cysteine. Cysteine is metabolized to pyruvate in multiple routes. Methionine is an essential amino acid, which animals cannot synthesize. In bacteria and plants, methionine is synthesized from aspartate. S-Adenosylmethionine (SAM), synthesized from methionine and ATP, is a methyl group donor in many important transfer reactions including DNA methylation for regulation of gene expression. SAM may also be used to regenerate methionine in the methionine salvage pathway.

[Methionine salvage pathway (module M00034, complete in this genome)]
1. L-Methionine => S-Adenosyl-L-methionine. Orthophosphate + Diphosphate + S-Adenosyl-L-methionine <=> ATP + L-Methionine + H2O (R00177, EC 2.5.1.6). Catalysed by S-adenosylmethionine synthetase: Cbr-sams-1 (CBG_15526), CBG_19843, CBG_19844.
2. S-Adenosyl-L-methionine => S-Adenosylmethioninamine. S-Adenosyl-L-methionine + H+ <=> S-Adenosylmethioninamine + CO2 (R00178, EC 4.1.1.50). Catalysed by S-adenosylmethionine decarboxylase: Cbr-smd-1 (CBG_18863).
3. S-Adenosylmethioninamine => 5'-Methylthioadenosine. S-Adenosylmethioninamine + Putrescine <=> 5'-Methylthioadenosine + Spermidine (R01920, EC 2.5.1.16). Catalysed by spermidine synthase: Cbr-spds-1 (CBG_07888).
4. 5'-Methylthioadenosine => 5-Methylthio-D-ribose. Reaction R01401. No gene is listed for this step.
5. 5-Methylthio-D-ribose => S-Methyl-5-thio-D-ribose 1-phosphate. Reaction R04143. No gene is listed for this step.
* Alternative to steps 4-5: 5'-Methylthioadenosine => S-Methyl-5-thio-D-ribose 1-phosphate. 5'-Methylthioadenosine + Orthophosphate <=> Adenine + S-Methyl-5-thio-D-ribose 1-phosphate (R01402, EC 2.4.2.28). Catalysed by 5'-methylthioadenosine phosphorylase: CBG_12968.
6. S-Methyl-5-thio-D-ribose 1-phosphate <=> S-Methyl-5-thio-D-ribulose 1-phosphate (R04420, EC 5.3.1.23). Catalysed by methylthioribose-1-phosphate isomerase: CBG_11572.
7. S-Methyl-5-thio-D-ribulose 1-phosphate => 2,3-Diketo-5-methylthiopentyl-1-phosphate. S-Methyl-5-thio-D-ribulose 1-phosphate <=> 2,3-Diketo-5-methylthiopentyl-1-phosphate + H2O (R07392, EC 4.2.1.109). Catalysed by methylthioribulose-1-phosphate dehydratase: CBG_01968.
8. 2,3-Diketo-5-methylthiopentyl-1-phosphate => 2-Hydroxy-3-keto-5-methylthiopentenyl-1-phosphate. Reaction R07393. No gene is listed for this step.
9. 2-Hydroxy-3-keto-5-methylthiopentenyl-1-phosphate => 1,2-Dihydroxy-5-(methylthio)pent-1-en-3-one. Reaction R07394. No gene is listed for this step.
* Alternative to steps 8-9: 2,3-Diketo-5-methylthiopentyl-1-phosphate => 1,2-Dihydroxy-5-(methylthio)pent-1-en-3-one. 2,3-Diketo-5-methylthiopentyl-1-phosphate + H2O <=> 1,2-Dihydroxy-5-(methylthio)pent-1-en-3-one + Orthophosphate (R07395, EC 3.1.3.77). Catalysed by enolase-phosphatase E1: CBG_23332.
10. 1,2-Dihydroxy-5-(methylthio)pent-1-en-3-one => 4-Methylthio-2-oxobutanoic acid. 1,2-Dihydroxy-5-(methylthio)pent-1-en-3-one + Oxygen <=> 4-Methylthio-2-oxobutanoic acid + Formate (R07364, EC 1.13.11.54). Catalysed by 1,2-dihydroxy-3-keto-5-methylthiopentene dioxygenase: CBG_00142, CBG_06970, CBG_13458.
11. 4-Methylthio-2-oxobutanoic acid => L-Methionine. 4-Methylthio-2-oxobutanoic acid + L-Glutamate <=> L-Methionine + 2-Oxoglutarate (R07396, EC 2.6.1.5). Catalysed by tyrosine aminotransferase: Cbr-tatn-1 (CBG_07591).

[Cysteine biosynthesis, homocysteine + serine => cysteine (module M00338, complete in this genome)]
1. L-Serine + L-Homocysteine => L-Cystathionine. L-Serine + L-Homocysteine <=> L-Cystathionine + H2O (R01290, EC 4.2.1.22). Catalysed by cystathionine beta-synthase: Cbr-cbs-2 (CBG_01937).
2. L-Cystathionine <=> L-Cysteine. L-Cystathionine + H2O <=> L-Cysteine + Ammonia + 2-Oxobutanoate (R01001, EC 4.4.1.1). Catalysed by cystathionine gamma-lyase: CBG_24746.

[Further reactions]
* L-Cystathionine => L-Homocysteine. L-Cystathionine + H2O <=> L-Homocysteine + Ammonia + Pyruvate (R01286, EC 4.4.1.13). Catalysed by kynurenine---oxoglutarate transaminase / cysteine-S-conjugate beta-lyase / glutamine---phenylpyruvate transaminase: Cbr-nkat-3 (CBG_07704), CBG_10206, CBG_10259.
* L-Homocysteine => L-Methionine. 5-Methyltetrahydrofolate + L-Homocysteine <=> Tetrahydrofolate + L-Methionine (R00946, EC 2.1.1.13). Catalysed by 5-methyltetrahydrofolate--homocysteine methyltransferase: Cbr-metr-1 (CBG_20636).
* S-Adenosyl-L-homocysteine => L-Homocysteine. S-Adenosyl-L-homocysteine + H2O <=> Adenosine + L-Homocysteine (R00192, EC 3.13.2.1). Catalysed by adenosylhomocysteinase: Cbr-ahcy-1 (CBG_12756).
* O-Acetyl-L-serine + Hydrogen sulfide => L-Cysteine. O-Acetyl-L-serine + Hydrogen sulfide <=> L-Cysteine + Acetate (R00897, EC 2.5.1.47). Catalysed by cysteine synthase: Cbr-cysl-2 (CBG_00986), Cbr-cysl-1 (CBG_01953), CBG_10434, CBG_25013.
* 1,2-Dihydroxy-5-(methylthio)pent-1-en-3-one => 3-(Methylthio)propanoate. 1,2-Dihydroxy-5-(methylthio)pent-1-en-3-one + Oxygen <=> 3-(Methylthio)propanoate + Formate + CO (R07363, EC 1.13.11.53). Catalysed by 1,2-dihydroxy-3-keto-5-methylthiopentene dioxygenase: CBG_00142, CBG_06970, CBG_13458.
* L-Homocysteine => L-Methionine. S-Methyl-L-methionine + L-Homocysteine <=> 2 L-Methionine (R11063, EC 2.1.1.10). Catalysed by homocysteine S-methyltransferase: CBG_15622.
* 2-Oxobutanoate <=> (S)-2-Aminobutanoate. (S)-2-Aminobutanoate + 2-Oxoglutarate <=> 2-Oxobutanoate + L-Glutamate (R10991, EC 2.6.1.42). Catalysed by branched-chain amino acid aminotransferase: Cbr-bcat-1 (CBG_00050), CBG_05537.
* (S)-2-Aminobutanoate => gamma-L-Glutamyl-L-2-aminobutyrate. ATP + L-Glutamate + (S)-2-Aminobutanoate <=> ADP + Orthophosphate + gamma-L-Glutamyl-L-2-aminobutyrate (R10993, EC 6.3.2.2). Catalysed by glutamate---cysteine ligase catalytic subunit: Cbr-gcs-1 (CBG_03249); glutamate---cysteine ligase regulatory subunit: CBG_08917, CBG_08918, CBG_12061.
* gamma-L-Glutamyl-L-2-aminobutyrate => Ophthalmate. ATP + gamma-L-Glutamyl-L-2-aminobutyrate + Glycine <=> ADP + Orthophosphate + Ophthalmate (R10994, EC 6.3.2.3). Catalysed by glutathione synthase: Cbr-gss-1 (CBG_13395).
* 2-Oxobutanoate <=> (S)-2-Aminobutanoate. L-Alanine + 2-Oxobutanoate <=> Pyruvate + (S)-2-Aminobutanoate (R10992, EC 2.6.1.44). Catalysed by alanine-glyoxylate transaminase / (R)-3-amino-2-methylpropionate-pyruvate transaminase: CBG_12888.
* L-Cysteine <=> Pyruvate. L-Cysteine + H2O <=> Hydrogen sulfide + Pyruvate + Ammonia (R00782, EC 4.4.1.1, 4.4.1.13). Catalysed by kynurenine---oxoglutarate transaminase / cysteine-S-conjugate beta-lyase / glutamine---phenylpyruvate transaminase: Cbr-nkat-3, CBG_10206, CBG_10259; cystathionine gamma-lyase: CBG_24746.
* L-Cysteine => 3-Sulfino-L-alanine. L-Cysteine + Oxygen <=> 3-Sulfino-L-alanine (R00893, EC 1.13.11.20). Catalysed by cysteine dioxygenase: Cbr-cdo-1 (CBG_20456).
* 3-Sulfino-L-alanine => 3-Sulfinylpyruvate. 3-Sulfino-L-alanine + 2-Oxoglutarate <=> 3-Sulfinylpyruvate + L-Glutamate (R02619, EC 2.6.1.1). Catalysed by aspartate aminotransferase, cytoplasmic: Cbr-got-1.3 (CBG_16247), Cbr-got-1.2 (CBG_16248); aspartate aminotransferase, mitochondrial: Cbr-got-2.2 (CBG_05011), Cbr-got-2.1 (CBG_22238).
* Mercaptopyruvate => 3-Mercaptolactate. 3-Mercaptolactate + NAD+ <=> Mercaptopyruvate + NADH + H+ (R03104, EC 1.1.1.27). Catalysed by L-lactate dehydrogenase: Cbr-ldh-1 (CBG_03136).
* Mercaptopyruvate => Pyruvate. Mercaptopyruvate + Thioredoxin <=> Hydrogen sulfide + Pyruvate + Thioredoxin disulfide (R03105, EC 2.8.1.2). Catalysed by thiosulfate/3-mercaptopyruvate sulfurtransferase: CBG_23257, CBG_23259.
* L-Cysteine <=> Mercaptopyruvate. L-Cysteine + 2-Oxoglutarate <=> Mercaptopyruvate + Glutamate (R00896, EC 2.6.1.1). Catalysed by aspartate aminotransferase, cytoplasmic: Cbr-got-1.3, Cbr-got-1.2; aspartate aminotransferase, mitochondrial: Cbr-got-2.2, Cbr-got-2.1.
* L-Cysteate <=> 3-Sulfopyruvate. L-Cysteate + 2-Oxoglutarate <=> 3-Sulfopyruvate + L-Glutamate (R02433, EC 2.6.1.1). Catalysed by aspartate aminotransferase, cytoplasmic: Cbr-got-1.3, Cbr-got-1.2; aspartate aminotransferase, mitochondrial: Cbr-got-2.2, Cbr-got-2.1.
* L-Cystine => Thiocysteine. L-Cystine + H2O <=> Pyruvate + Ammonia + Thiocysteine (R02408, EC 4.4.1.1, 4.4.1.13). Catalysed by kynurenine---oxoglutarate transaminase / cysteine-S-conjugate beta-lyase / glutamine---phenylpyruvate transaminase: Cbr-nkat-3, CBG_10206, CBG_10259; cystathionine gamma-lyase: CBG_24746.
* O-Phospho-L-serine <=> 3-Phosphonooxypyruvate. O-Phospho-L-serine + 2-Oxoglutarate <=> 3-Phosphonooxypyruvate + L-Glutamate (R04173, EC 2.6.1.52). Catalysed by phosphoserine aminotransferase: CBG_22021.
* 3-Phosphonooxypyruvate <=> 3-Phospho-D-glycerate. 3-Phospho-D-glycerate + NAD+ <=> 3-Phosphonooxypyruvate + NADH + H+ (R01513, EC 1.1.1.95). Catalysed by D-3-phosphoglycerate dehydrogenase / 2-oxoglutarate reductase: CBG_20736.
* O-Phospho-L-serine => L-Cysteine. O-Phospho-L-serine + Hydrogen sulfide <=> L-Cysteine + Orthophosphate (R07274, EC 2.5.1.47). Catalysed by cysteine synthase: Cbr-cysl-2, Cbr-cysl-1, CBG_10434, CBG_25013.
* (2R)-3-Sulfolactate <=> 3-Sulfopyruvate. (2R)-3-Sulfolactate + NAD+ <=> 3-Sulfopyruvate + NADH + H+ (R07136, EC 1.1.1.37). Catalysed by malate dehydrogenase: Cbr-mdh-1 (CBG_18957); malate dehydrogenase: Cbr-mdh-2 (CBG_15213).

[Compounds on the reference map, across all species]
S-Adenosyl-L-methionine; S-Adenosyl-L-homocysteine; Pyruvate; L-Alanine; L-Aspartate; Glutathione; Sulfate; L-Serine; L-Methionine; Sulfite; L-Cysteine; 2-Oxobutanoate; L-Homocysteine; 5'-Methylthioadenosine; 3-Phospho-D-glycerate; L-Homoserine; Hydrogen sulfide; Methanethiol; L-Aspartate 4-semialdehyde; L-Cystine; L-Cysteate; 3-Sulfino-L-alanine; D-Cysteine; Mercaptopyruvate; O-Acetyl-L-serine; O-Phospho-L-serine; O-Acetyl-L-homoserine; O-Phospho-L-homoserine; O-Succinyl-L-homoserine; S-Adenosylmethioninamine; 4-Methylthio-2-oxobutanoic acid; 1-Aminocyclopropane-1-carboxylate; L-Homocystine; Thiocysteine; Dehydroalanine; L-Cystathionine; (S)-2-Aminobutanoate; L-Methionine S-oxide; 4-Phospho-L-aspartate; 5-Methylthio-D-ribose; N-Formylmethionine; 3-Phosphonooxypyruvate; S-Inosyl-L-homocysteine; S-Ribosyl-L-homocysteine; S-Methyl-5-thio-D-ribose 1-phosphate; S-Methyl-5-thio-D-ribulose 1-phosphate; Nicotianamine; Aminoacyl-L-methionine; S-Glutathionyl-L-cysteine; 3-Sulfinylpyruvate; 3-Sulfopyruvate; 3-Mercaptolactate; S-Sulfo-L-cysteine; Ethylene; 3-(Methylthio)propanoate; Sulfur dioxide; 1-Deoxy-D-xylulose 5-phosphate; HSO3-; (S)-3-Sulfolactate; (2R)-3-Sulfolactate; 1,2-Dihydroxy-5-(methylthio)pent-1-en-3-one; 2,3-Diketo-5-methylthiopentyl-1-phosphate; 2-Hydroxy-3-keto-5-methylthiopentenyl-1-phosphate; N-Acyl-L-homoserine lactone; 5'-S-Methyl-5'-thioinosine; gamma-L-Glutamyl-L-2-aminobutyrate; Ophthalmate; S-Methyl-1-thio-D-xylulose 5-phosphate

[Modules complete in this genome]
* Methionine salvage pathway (M00034)
* Cysteine biosynthesis, homocysteine + serine => cysteine (M00338)

[Related pathways]
* Glycolysis / Gluconeogenesis; Alanine, aspartate and glutamate metabolism; Glycine, serine and threonine metabolism; Valine, leucine and isoleucine biosynthesis; Taurine and hypotaurine metabolism; Glutathione metabolism; Pyruvate metabolism; Propanoate metabolism; Pantothenate and CoA biosynthesis; Terpenoid backbone biosynthesis; Sulfur metabolism
